Organism: Callithrix jacchus

Ligands in cell-cell communication lists:
- MYOC: listed by ConnectomeDB2025; inferred from the human pair; PMID 19188438
- WNT1: listed by ConnectomeDB2025; inferred from the human pair; PMID 24599775
- WNT10A: listed by ConnectomeDB2025; inferred from the human pair; PMID 29844390
- WNT11: listed by ConnectomeDB2025; inferred from the human pair; PMID 29717114
- WNT3: listed by ConnectomeDB2025; inferred from the human pair; PMID 28733458
- WNT3A: listed by ConnectomeDB2025; inferred from the human pair; PMID 24599775, 28733458
- WNT7A (Protein Wnt-7a): listed by ConnectomeDB2025; inferred from the human pair; PMID 18567805
- WNT7B: listed by ConnectomeDB2025; inferred from the human pair; PMID 15923619, 29844390
- WNT9A: listed by ConnectomeDB2025; inferred from the human pair; PMID 28733458
- WNT9B: listed by ConnectomeDB2025; inferred from the human pair; PMID 28733458

Receptor: FZD10